Vesicle trafficking > post-Golgi trafficking > clathrin coated vesicle (CCV) machinery > CCV plasma membrane detachment
Petunia axillaris, MapMan bin assignment (PLAZA 5.0)

Identifier: 22.3.1.9
Parent bin: Vesicle trafficking > post-Golgi trafficking > clathrin coated vesicle (CCV) machinery
Child terms with annotated genes: Vesicle trafficking > post-Golgi trafficking > clathrin coated vesicle (CCV) machinery > CCV plasma membrane detachment > dynamin (DRP2) (2)

Vesicle trafficking > post-Golgi trafficking > clathrin coated vesicle (CCV) machinery > CCV plasma membrane detachment > dynamin (DRP2) (2):
Peaxi162Scf00011g01726, Peaxi162Scf00688g00009
